Pathway: Mucin type O-glycan biosynthesis - Octopus sinensis (East Asian common octopus)
KEGG pathway osn00512
Organism: Octopus sinensis (East Asian common octopus) (Eukaryotes > Animals > other Protostomes > Mollusks)
The steps and any description are KEGG's general ones. This genome's genes are matched to them by orthology.
Class: Metabolism > Glycan biosynthesis and metabolism

O-glycans are a class of glycans that modify serine or threonine residues of proteins. Biosynthesis of O-glycans starts from the transfer of N-acetylgalactosamine (GalNAc) to serine or threonine. The first GalNAc may be extended with sugars including galactose, N-acetylglucosamine, fucose, or sialic acid, but not mannose, glucose, or xylose. Depending on the sugars added, there are four common O-glycan core structures, cores 1 through 4, and an additional four, cores 5 though 8. Mucins are highly O-glycosylated glycoproteins ubiquitous in mucous secretions on cell surfaces and in body fluids. Mucin O-glycans can be branched, and many sugars or groups of sugars are antigenic. Important modifications of mucin O-glycans include O-acetylation of sialic acid and O-sulfation of galactose and N-acetylglucosamine.

O-glycan biosynthesis, mucin type core (module M00056, partly present)
1. [Protein]-L-serine + UDP-N-acetyl-D-galactosamine => Tn antigen. UDP-N-acetyl-D-galactosamine + [Protein]-L-serine <=> UDP + Tn antigen (R05907, EC 2.4.1.41). Catalysed by polypeptide N-acetylgalactosaminyltransferase: 115209152, 115213375, 115216471, 115216642, 115216658, 115217242, 115220615, 115222665, 115225788, 115227550.
2. Tn antigen => Thomsen-Friedenreich antigen. UDP-D-galactose + Tn antigen <=> UDP + Thomsen-Friedenreich antigen (R05908, EC 2.4.1.122). Catalysed by glycoprotein-N-acetylgalactosamine 3-beta-galactosyltransferase: 115216361, 115227450.
3. Thomsen-Friedenreich antigen => (Gal)1 (GalNAc)1 (GlcNAc)1 (Ser/Thr)1. UDP-N-acetyl-D-glucosamine + Thomsen-Friedenreich antigen <=> UDP + G00025 (R05912, EC 2.4.1.102). Catalysed by beta-1,3-galactosyl-O-glycosyl-glycoprotein beta-1,6-N-acetylglucosaminyltransferase: 115212411, 115216648, 115216679, 115216680, 115220830, 115220835, 115222617, 115223487; N-acetylglucosaminyltransferase 3, mucin type: 115214166, 115214257.
4. From the product of step 1: Tn antigen => (GalNAc)1 (GlcNAc)1 (Ser/Thr)1. Reaction R05909. No gene is listed for this step.
5. (GalNAc)1 (GlcNAc)1 (Ser/Thr)1 => (GalNAc)1 (GlcNAc)2 (Ser/Thr)1. UDP-N-acetyl-D-glucosamine + G00028 <=> UDP + G00029 (R05915, EC 2.4.1.148). Catalysed by N-acetylglucosaminyltransferase 3, mucin type: 115214166, 115214257.
6. From the product of step 1: Tn antigen => (GalNAc)1 (GlcNAc)1 (Ser/Thr)1. UDP-N-acetyl-D-glucosamine + Tn antigen <=> UDP + G00031 (R05910, EC 2.4.1.102). Catalysed by beta-1,3-galactosyl-O-glycosyl-glycoprotein beta-1,6-N-acetylglucosaminyltransferase: 115212411, 115216648, 115216679, 115216680, 115220830, 115220835, 115222617, 115223487.
